Organism: Flavobacterium defluvii. Proteins placed by automatic annotation (unreviewed entries).

Member: lipid IVA 3-deoxy-D-manno-octulosonic acid transferase (EC 2.4.99.12). Genes: SAMN05443663_101195 (A0A1M5ENK2)
  lipid IVA (E. coli) + CMP-3-deoxy-beta-D-manno-octulosonate = alpha-Kdo-(2->6)-lipid IVA (E. coli) + CMP + H(+) [RHEA:28066]

Pathway: LPS core biosynthesis (bacterial outer membrane biogenesis) in Flavobacterium defluvii.
